Thiamine metabolism - Camelus bactrianus (Bactrian camel)
KEGG pathway cbai00730
Organism: Camelus bactrianus (Bactrian camel) (Eukaryotes > Animals > Mammals > Artiodactyla)
Projected from a reference pathway through KEGG orthologs, so not all of it need apply to this organism.
Class: Metabolism > Metabolism of cofactors and vitamins

Reactions
* Thiamin monophosphate => Thiamine. Thiamin monophosphate + H2O <=> Thiamine + Orthophosphate (R02135, EC 3.1.3.1, 3.1.3.2). Catalysed by alkaline phosphatase: 105063631, 105063632, 105063633, ALPL (105070883); low molecular weight phosphotyrosine protein phosphatase: ACP1 (105071215).
* Thiamine => Thiamin diphosphate. ATP + Thiamine <=> AMP + Thiamin diphosphate (R00619, EC 2.7.6.2). Catalysed by thiamine pyrophosphokinase: TPK1 (105067342).
* Thiamin diphosphate => Thiamin monophosphate. Thiamin diphosphate + H2O <=> Thiamin monophosphate + Orthophosphate (R00615, EC 3.6.1.15). Catalysed by nucleoside-triphosphatase: NTPCR (105066694).
* Thiamin triphosphate => Thiamin diphosphate. Thiamin triphosphate + H2O <=> Thiamin diphosphate + Orthophosphate (R00618, EC 3.6.1.28). Catalysed by thiamine-triphosphatase: THTPA (105068790).
* Thiamin diphosphate => Thiamin triphosphate. Thiamin diphosphate + ADP <=> Thiamin triphosphate + AMP (R11319, EC 2.7.4.3). Catalysed by adenylate kinase: AK4 (105064602), AK1 (105065965), AK2 (105066748), AK8 (105069718), AK5 (105075518), 105078394, AK7 (105079914).
* [Enzyme]-cysteine + L-Cysteine => [Enzyme]-S-sulfanylcysteine. [Enzyme]-cysteine + L-Cysteine <=> [Enzyme]-S-sulfanylcysteine + L-Alanine (R07460, EC 2.8.1.7). Catalysed by cysteine desulfurase: NFS1 (105073517).
